Folate-mediated one-carbon metabolism in Erythranthe guttata

Organism: Erythranthe guttata. PlantSEED functional roles with their genes and reactions; genes were assigned by protein similarity to curated Arabidopsis enzymes.

5-methyltetrahydropteroyltriglutamate--homocysteine methyltransferase (EC 2.1.1.14)
  genes: Migut.L01866.1, Migut.J00765.1, Migut.N02422.1
  Homocysteine + 5-Methyltetrahydropteroyltri-L-glutamate => L-Methionine + tetrahydropteroyl tri-L-glutamate
  Homocysteine + 5-Methyltetrahydrofolate => L-Methionine + Tetrahydrofolate
Dihydrofolate reductase (EC 1.5.1.3)
  genes: Migut.N00482.1
  NADP + Tetrahydrofolate <=> NADPH + H+ + Dihydrofolate
5,10-methylenetetrahydrofolate reductase (EC 1.5.1.20)
  genes: Migut.N03006.1
  NAD + 5-Methyltetrahydrofolate <=> NADH + H+ + 5-10-Methylenetetrahydrofolate
Serine hydroxymethyltransferase (EC 2.1.2.1)
  genes: Migut.N02834.1, Migut.H00289.1, Migut.N01048.1, Migut.B00818.1, Migut.O00441.1, Migut.G00772.1, Migut.N00420.1, Migut.A00148.1
  H2O + Glycine + 5-10-Methylenetetrahydrofolate <=> L-Serine + Tetrahydrofolate
Formate--tetrahydrofolate ligase (EC 6.3.4.3)
  genes: Migut.N02273.1
  ATP + Formate + Tetrahydrofolate <=> ADP + Phosphate + 10-Formyltetrahydrofolate
  ADP + Phosphate + FORMYL-THF-GLU-N <=> ATP + Formate + THF-GLU-N
Methenyltetrahydrofolate cyclohydrolase (EC 3.5.4.9)
  genes: Migut.J00003.1, Migut.N01497.1, Migut.B01723.1
  H2O + 5-10-Methenyltetrahydrofolate <=> H+ + 10-Formyltetrahydrofolate
  H2O + CPD-5727 <=> FORMYL-THF-GLU-N
Methylenetetrahydrofolate dehydrogenase (NADP+) (EC 1.5.1.5)
  genes: Migut.J00003.1, Migut.N01497.1, Migut.B01723.1
  NADP + 5-10-Methylenetetrahydrofolate <=> NADPH + 5-10-Methenyltetrahydrofolate
5,10-methenyltetrahydrofolate to 5-formyltetrahydrofolate hydrolase
  genes: Migut.N02834.1, Migut.H00289.1, Migut.N01048.1, Migut.B00818.1, Migut.O00441.1, Migut.G00772.1, Migut.N00420.1, Migut.A00148.1
  H2O + 5-10-Methenyltetrahydrofolate <=> H+ + 5-Formyltetrahydrofolate
5-formyltetrahydrofolate cyclo-ligase (EC 6.3.3.2)
  genes: Migut.I00071.1
  ATP + 5-Formyltetrahydrofolate => ADP + Phosphate + 5-10-Methenyltetrahydrofolate
Aminomethyltransferase (glycine cleavage system T protein) (EC 2.1.2.10)
  genes: Migut.M01336.1
  NAD + Glycine + Tetrahydrofolate <=> NADH + CO2 + NH3 + 5-10-Methylenetetrahydrofolate
Dihydrolipoamide dehydrogenase of glycine cleavage system, L protein (EC 1.8.1.4)
  genes: Migut.G00020.1, Migut.N00020.1, Migut.G00021.1
  NAD + Glycine + Tetrahydrofolate <=> NADH + CO2 + NH3 + 5-10-Methylenetetrahydrofolate
Glycine cleavage system H protein
  genes: Migut.O00124.1, Migut.M01984.1
  NAD + Glycine + Tetrahydrofolate <=> NADH + CO2 + NH3 + 5-10-Methylenetetrahydrofolate
Glycine dehydrogenase [decarboxylating] (glycine cleavage system P protein) (EC 1.4.4.2)
  genes: Migut.A00136.1, Migut.E01566.1
  NAD + Glycine + Tetrahydrofolate <=> NADH + CO2 + NH3 + 5-10-Methylenetetrahydrofolate
Thymidylate synthase (EC 2.1.1.45)
  genes: Migut.N00482.1
  5-10-Methylenetetrahydrofolate + dUMP => dTMP + Dihydrofolate

Class: Cofactors

MetaCyc pathways covered: folate transformations II